Organism: Tripterygium wilfordii
Source: MapMan bin assignment (PLAZA 5.0)

Receptor complex (27):
TWI36G0121, TWI53G0776, TWI14G1299, TWI59G0569, TWI14G1034, TWI59G1040, TWI74G1637, TWI39G1093, TWI32G0784, TWI23G1250, TWI60G1437, TWI14G0043, TWI56G0870, TWI38G0796, TWI14G0665, TWI12G1385, TWI77G0709, TWI14G1337, TWI36G0477, TWI79G0146, TWI31G0031, TWI23G0457, TWI75G0582, TWI15G0976, TWI14G0660,
TWI81G0498, TWI79G0028

Protein phosphatase (3):
TWI14G0823, TWI23G0298, TWI31G0954

Protein kinase (4):
TWI53G0602, TWI09G0944, TWI59G1043, TWI73G0090

Transcription factor (6):
TWI56G1246, TWI73G0544, TWI09G1444, TWI09G1087, TWI39G0185, TWI73G0107

Scaffold protein (5):
TWI39G0736, TWI38G0947, TWI14G0736, TWI59G0850, TWI38G0132

MapMan bin: Phytohormone action > brassinosteroid > perception and signal transduction
Identifier: 11.3.2
Parent bin: Phytohormone action > brassinosteroid
Child terms with annotated genes: Phytohormone action > brassinosteroid > perception and signal transduction > receptor complex (27); Phytohormone action > brassinosteroid > perception and signal transduction > protein phosphatase (BSU/BSL) (3); Phytohormone action > brassinosteroid > perception and signal transduction > protein kinase (BIN2) (4); Phytohormone action > brassinosteroid > perception and signal transduction > transcription factor (BES/BZR) (6); Phytohormone action > brassinosteroid > perception and signal transduction > scaffold protein (TTL) (5)
